Organism: Leersia perrieri

Inferred computationally, by protein orthology, from the curated rice pathway; names of forms and residue numbers follow that pathway's proteins.

Steps, following the curated links (steps without a link are placed after those that make their inputs):

1. Conversion of MPBQ to DMPBQ
Reaction: 2-methyl-6-phytyl-1,4-benzoquinone + AdoMet -> 2,3-dimethyl-6-phytyl-1,4-benzoquinone + AdoHcy
Takes place in: chloroplast stroma
Catalyst: LPERR07G04460 [chloroplast inner membrane], methyltransferase activity (EC 2.1.1)
Where:
  2-methyl-6-phytyl-1,4-benzoquinone = (R,R)-2-methyl-6-phytylhydroquinone
  AdoMet = S-adenosyl-L-methionine zwitterion
  2,3-dimethyl-6-phytyl-1,4-benzoquinone = (R,R)-2,3-dimethyl-6-phytylhydroquinone
  AdoHcy = S-adenosyl-L-homocysteine zwitterion
Followed by: step 2

2. Conversion of DMPBQ to gamma-tocopherol
Reaction: 2,3-dimethyl-6-phytyl-1,4-benzoquinone -> gamma-tocopherol
Takes place in: chloroplast stroma
Followed by: step 3

3. Conversion of gamma-tocopherol to alpha-tocopherol
Reaction: AdoMet + gamma-tocopherol -> AdoHcy + alpha-tocopherol
Takes place in: chloroplast stroma
Where:
  alpha-tocopherol = (R,R,R)-alpha-tocopherol

4. Conversion of MPBQ to delta-tocopherol
Reaction: 2-methyl-6-phytyl-1,4-benzoquinone -> delta-tocopherol
Takes place in: chloroplast stroma
Catalyst: LPERR02G10210, tocopherol cyclase activity (EC 5.5.1.24)
Followed by: step 5

5. Conversion of delta-tocopherol to beta-tocopherol
Reaction: delta-tocopherol + AdoMet -> beta-tocopherol + AdoHcy
Takes place in: chloroplast stroma
Catalyst: LPERR02G23740, tocopherol C-methyltransferase activity (EC 2.1.1.95)

6. Conversion of HPP to HGTA
Reaction: HPP + O2 -> CO2 + HGTA
Takes place in: cytosol
Catalyst: LPERR02G04470, 4-hydroxyphenylpyruvate dioxygenase activity (EC 1.13.11.27)
Where:
  HPP = 3-(4-hydroxyphenyl)pyruvate
  HGTA = homogentisate
Follows, from another pathway: Tyrosine aminotransferase
Leads on, in another pathway, to: Homogentisate 1,2-dioxygenase

Members (4): LPERR02G04470, LPERR02G10210, LPERR02G23740, LPERR07G04460

Pathway: Vitamin E biosynthesis
Plant Reactome R-LPE-1119287; GO: vitamin E biosynthetic process (GO:0010189)

Part of: Cofactor biosyntheses